One subsystem of EMBL GEMs Blastococcus saxobsidens DD2, a genome-scale metabolic model of Blastococcus saxobsidens DD2: 16 reactions and 14 genes.
The model file names no subsystems; reactions are grouped by the subsystem or pathway that their identifiers have in BiGG, VMH, KEGG or MetaCyc, so a group may be only a fragment of its pathway.

reaction | equation | compartment | EC | gene rule | PMID
Glycolaldehyde dehydrogenase | Glycolaldehyde + H2O + NAD+ -> Glycolate + 2 H+ + NADH | cytosol | 1.2.1.21 | WP_014374104.1 or WP_014377883.1 | -
2-amino-4-hydroxy-6-hydroxymethyldihydropteridine diphosphokinase | ATP + 2 Amino 4 hydroxy 6 hydroxymethyl 7 8 dihydropteridine -> AMP + H+ + 2 Amino 4 hydroxy 6 hydroxymethyl 7 8 dihydropteridine diphosphate | cytosol | - | WP_014374451.1 | -
Dihydropteroate synthase | 4-Aminobenzoate + 2 Amino 4 hydroxy 6 hydroxymethyl 7 8 dihydropteridine diphosphate -> Dihydropteroate + Diphosphate | cytosol | 2.5.1.15 | WP_014374163.1 or WP_014374449.1 | -
Dihydrofolate reductase | 7,8-Dihydrofolate + NADP+ <-> NADPH + Folate | cytosol | - | - | -
Folate reductase | NADPH + Folate -> 7,8-Dihydrofolate + NADP+ | cytosol | 1.5.1.3 | WP_014377434.1 | -
Aminomethyltransferase | 5-Formyltetrahydrofolate + H+ -> H2O + 5,10-Methenyltetrahydrofolate | cytosol | 2.1.2.10 | WP_014375886.1 | -
Methenyltetrahydrofolate cyclohydrolase | H2O + 5,10-Methenyltetrahydrofolate <-> 10-Formyltetrahydrofolate + H+ | cytosol | 3.5.4.9 | WP_014376350.1 or WP_014376351.1 or WP_014377908.1 | -
Formyltetrahydrofolate deformylase | 10-Formyltetrahydrofolate + H2O -> Formate + H+ + 5,6,7,8-Tetrahydrofolate | cytosol | 3.5.1.10 | WP_014376371.1 | -
Glycine Cleavage System | Glycine + NAD+ + 5,6,7,8-Tetrahydrofolate -> CO2 + 5,10-Methylenetetrahydrofolate + NADH + Ammonium | cytosol | 2.1.2.10 | WP_014376379.1 | -
Methylenetetrahydrofolate dehydrogenase (NADP) | 5,10-Methylenetetrahydrofolate + NADP+ <-> 5,10-Methenyltetrahydrofolate + NADPH | cytosol | 1.5.1.5 | WP_014376351.1 or WP_014377908.1 | -
Tetrahydrofolate aminomethyltransferase | H2O + 5,10-Methenyltetrahydrofolate -> 5-Formyltetrahydrofolate + H+ | cytosol | 2.1.2.10 | - | -
5 formethyltetrahydrofolate cyclo ligase | 5-Formyltetrahydrofolate + ATP -> ADP + 5,10-Methenyltetrahydrofolate + Phosphate | cytosol | 6.3.3.2 | WP_014376347.1 | -
Methylenetetrahydrofolate dehydrogenase  NAD | 5,10-Methylenetetrahydrofolate + NAD+ -> 5,10-Methenyltetrahydrofolate + NADH | cytosol | 1.5.1.15 | WP_014376351.1 or WP_014377908.1 | -
5,10-methylenetetrahydrofolate reductase (NADH) | 2 H+ + 5,10-Methylenetetrahydrofolate + NADH -> 5-Methyltetrahydrofolate + NAD+ | cytosol | 1.5.1.20 | WP_014375946.1 | -
5,10-methylenetetrahydrofolate reductase (NADH) | H+ + 5,10-Methylenetetrahydrofolate + NADH -> 5-Methyltetrahydrofolate + NAD+ | cytosol | 1.5.1.20 | WP_014375946.1 | -
5 10 methylenetetrahydrofolatereductase  NADPH | 2 H+ + 5,10-Methylenetetrahydrofolate + NADPH -> 5-Methyltetrahydrofolate + NADP+ | cytosol | 1.5.1.20 | WP_014375946.1 | -

Subsystem: Folate Metabolism